Fatty acid beta-oxidation in Paracoccus methylarcula

Class: Lipid metabolism. Proteins placed by automatic annotation (unreviewed entries).

Member: 3-hydroxyacyl-CoA dehydrogenase (EC 1.1.1.35). Genes: A7A09_007730 (A0A3R7NXZ0), A7A09_012960 (A0A422QWH4)
  a (3S)-3-hydroxyacyl-CoA + NAD(+) = a 3-oxoacyl-CoA + NADH + H(+) [RHEA:22432]
